Organism: Carica papaya
Source: MapMan bin assignment (PLAZA 5.0)

Genes assigned to this bin (1):
- Cpa.g.sc14.14

MapMan bin: Phytohormone action > auxin > transport > auxin efflux transporter (ABCB19)
Identifier: 11.2.4.3
Parent bin: Phytohormone action > auxin > transport
